L-alanine degradation via dehydrogenase pathway in Gordonia effusa NBRC 100432

Class: Amino-acid degradation. Proteins placed by automatic annotation (unreviewed entries).

Sub-pathway: NH(3) and pyruvate from L-alanine
Step 1 of 1: alanine dehydrogenase (EC 1.4.1.1). Genes: ald (GOEFS_092_00470, H0R3H1)
  L-alanine + NAD(+) + H2O = pyruvate + NH4(+) + NADH + H(+) [RHEA:18405]
